L-isoleucine biosynthesis in Paludibacter propionicigenes WB4

Class: Amino-acid biosynthesis. Proteins placed by automatic annotation (unreviewed entries).

Sub-pathway: L-isoleucine from 2-oxobutanoate
Step 1 of 4: acetolactate synthase (EC 2.2.1.6). Genes: Palpr_0137 (E4T0E0), Palpr_0138 (E4T0E1)
  2 pyruvate + H(+) = (2S)-2-acetolactate + CO2 [RHEA:25249]
Step 3 of 4: dihydroxy-acid dehydratase (EC 4.2.1.9). Genes: ilvD (Palpr_0136, E4T0D9)
  (2R)-2,3-dihydroxy-3-methylbutanoate = 3-methyl-2-oxobutanoate + H2O [RHEA:24809]
  (2R,3R)-2,3-dihydroxy-3-methylpentanoate = (S)-3-methyl-2-oxopentanoate + H2O [RHEA:27694]
Step 4 of 4: branched-chain-amino-acid transaminase (EC 2.6.1.42). Genes: Palpr_1511 (E4T4L3)
  L-isoleucine + 2-oxoglutarate = (S)-3-methyl-2-oxopentanoate + L-glutamate [RHEA:24801]
  L-valine + 2-oxoglutarate = 3-methyl-2-oxobutanoate + L-glutamate [RHEA:24813]
  L-leucine + 2-oxoglutarate = 4-methyl-2-oxopentanoate + L-glutamate [RHEA:18321]

Not placed at a step:
Other members. Genes: Palpr_0140 (E4T0E3)
